L-cysteine biosynthesis in Carnobacterium iners

Class: Amino-acid biosynthesis. Proteins placed by automatic annotation (unreviewed entries).

Sub-pathway: L-cysteine from L-serine
Step 1 of 2: serine O-acetyltransferase (EC 2.3.1.30). Genes: SAMN04488700_0708 (A0A1X7MRV5)
  L-serine + acetyl-CoA = O-acetyl-L-serine + CoA [RHEA:24560]
Step 2 of 2: cysteine synthase (EC 2.5.1.47). Genes: SAMN04488700_0549 (A0A1X7MSB5)
  O-acetyl-L-serine + hydrogen sulfide = L-cysteine + acetate [RHEA:14829]
